MapMan bin: RNA processing > organelle machinery > post-transcriptional gene expression regulation > plastidial mRNA processing factor (PPR10)
Species: Zea mays
Database: MapMan bin assignment (PLAZA 5.0)
Identifier: 16.11.5.3
Parent bin: RNA processing > organelle machinery > post-transcriptional gene expression regulation

Genes assigned to this bin (2):
- LOC103633383 (pentatricopeptide repeat-containing protein)
- PPR10 (Pentatricopeptide repeat-containing protein 10, chloroplastic)
